lysine biosynthesis V

Organism: Sorghum bicolor
Source: SorghumCyc 1.0.1 (computationally predicted pathway/genome database)

Identifier: PWY-3081
Pathway class: Lysine Biosynthesis
Expected taxonomic range: Archaea; Bacteria
Evidence: computational

Reaction steps:
1. α-ketoglutarate + H2O + acetyl-CoA => homocitrate + coenzyme A (EC 2.3.3.14; HOMOCITRATE-SYNTHASE-RXN)
   no enzyme is linked to this step in the database
2. homocitrate => H2O + 3-carboxyhex-2-enedioate (EC 4.2.1.36; RXN3O-1983)
   enzyme: homoaconitate hydratase, encoded by Sb07g005390.1 (SB07G005390.1), Sb06g000210.2 (SB06G000210.2), Sb06g000210.1 (SB06G000210.1), Sb04g033080.1 (SB04G033080.1), Sb04g002120.1 (SB04G002120.1), Sb03g007890.1 (SB03G007890.1), Sb02g034590.1 (SB02G034590.1), Sb01g047850.1 (SB01G047850.1)
3. H2O + 3-carboxyhex-2-enedioate => homoisocitrate (EC 4.2.1.36; HOMOACONITATE-HYDRATASE-RXN)
   enzyme: homoaconitate hydratase, encoded by Sb07g005390.1 (SB07G005390.1), Sb06g000210.2 (SB06G000210.2), Sb06g000210.1 (SB06G000210.1), Sb04g033080.1 (SB04G033080.1), Sb04g002120.1 (SB04G002120.1), Sb03g007890.1 (SB03G007890.1), Sb02g034590.1 (SB02G034590.1), Sb01g047850.1 (SB01G047850.1)
4. homoisocitrate + NAD+ => α-ketoadipate + CO2 + NADH + H+ (EC 1.1.1.87; 1.1.1.87-RXN)
   no enzyme is linked to this step in the database
5. L-glutamate + α-ketoadipate => α-ketoglutarate + α-aminoadipate (EC 2.6.1.39; 2-AMINOADIPATE-AMINOTRANSFERASE-RXN)
   no enzyme is linked to this step in the database
6. α-aminoadipate + acetyl-CoA => N2-acetyl-α-aminoadipate + coenzyme A (EC 2.3.1; RXN-5181)
   no enzyme is linked to this step in the database
7. N2-acetyl-α-aminoadipate + ATP => N2acetyl-α-aminoadipyl-δ-phosphate + ADP (EC 2.7.2.a; RXN-5182)
   no enzyme is linked to this step in the database
8. N2acetyl-α-aminoadipyl-δ-phosphate + NADPH + H+ => N2-acetyl-α-aminoadipate semialdehyde + NADP+ + phosphate (EC 1.2.1.ag; RXN-5183)
   enzyme: N-acetyl-gamma-glutamyl-phosphate reductase, encoded by Sb01g014570.1 (SB01G014570.1)
9. N2-acetyl-α-aminoadipate semialdehyde + L-glutamate => N2-acetyl-L-Lysine + α-ketoglutarate (EC 2.6.1.ah; RXN-5184)
   no enzyme is linked to this step in the database
10. N2-acetyl-L-Lysine + H2O => L-lysine + acetate (EC 3.5.1.130; RXN-5185)
   no enzyme is linked to this step in the database

Genes (9): Sb07g005390.1, Sb06g000210.2, Sb06g000210.1, Sb04g033080.1, Sb04g002120.1, Sb03g007890.1, Sb02g034590.1, Sb01g047850.1, Sb01g014570.1
